Organism: Qingshengfaniella alkalisoli. Proteins placed by automatic annotation (unreviewed entries).

Other members. Genes: FPZ52_03750 (A0A5B8J6Z5)

Pathway: nitrate reduction (assimilation) (nitrogen metabolism) in Qingshengfaniella alkalisoli.
